Organism: Edaphobacter aggregans. Proteins placed by automatic annotation (unreviewed entries).

Member: acyl phosphate:glycerol-3-phosphate acyltransferase (EC 2.3.1.275). Genes: plsY (EDE15_1562, A0A428MH72)
  an acyl phosphate + sn-glycerol 3-phosphate = a 1-acyl-sn-glycero-3-phosphate + phosphate [RHEA:34075]
Member: phosphate acyltransferase (EC 2.3.1.274). Genes: plsX (EDE15_2009, A0A3R9P9B5)
  a fatty acyl-[ACP] + phosphate = an acyl phosphate + holo-[ACP] [RHEA:42292]

Pathway: phospholipid metabolism (lipid metabolism) in Edaphobacter aggregans.
